A KEGG organism pathway
Organism: Plutella xylostella (diamondback moth) (Eukaryotes > Animals > Insects > Lepidoptera)
Projected from a reference pathway through KEGG orthologs, so not all of it need apply to this organism.

[Reaction sequence 1]
Step 1: L-Glutamate => 4-Aminobutanoate. L-Glutamate <=> 4-Aminobutanoate + CO2 (R00261, EC 4.1.1.15). Catalysed by glutamate decarboxylase: Gad1 (105398165).
Step 2: 4-Aminobutanoate <=> Succinate semialdehyde. 4-Aminobutanoate + 2-Oxoglutarate <=> Succinate semialdehyde + L-Glutamate (R01648, EC 2.6.1.19). Catalysed by 4-aminobutyrate aminotransferase / (S)-3-amino-2-methylpropionate transaminase: Gabat (105395483).
Step 3: Succinate semialdehyde => Succinate. Succinate semialdehyde + NAD+ + H2O <=> Succinate + NADH + H+ (R00713, EC 1.2.1.24). Catalysed by succinate-semialdehyde dehydrogenase: Ssadh (105392542).

[Reaction sequence 2 (genes listed for only part of it)]
Step 1: Acetyl-CoA <=> Acetoacetyl-CoA. 2 Acetyl-CoA <=> CoA + Acetoacetyl-CoA (R00238, EC 2.3.1.9). Catalysed by acetyl-CoA C-acetyltransferase: Acat1 (105383944).
Step 2: Acetoacetyl-CoA + Acetyl-CoA => (S)-3-Hydroxy-3-methylglutaryl-CoA. (S)-3-Hydroxy-3-methylglutaryl-CoA + CoA <=> Acetyl-CoA + H2O + Acetoacetyl-CoA (R01978, EC 2.3.3.10). Catalysed by hydroxymethylglutaryl-CoA synthase: Hmg-s (105390697).
Step 3: (S)-3-Hydroxy-3-methylglutaryl-CoA => Acetoacetate + Acetyl-CoA. (S)-3-Hydroxy-3-methylglutaryl-CoA <=> Acetyl-CoA + Acetoacetate (R01360, EC 4.1.3.4). Catalysed by hydroxymethylglutaryl-CoA lyase: Hmgc (105391283).
Step 4: Acetoacetate <=> (R)-3-Hydroxybutanoate. (R)-3-Hydroxybutanoate + NAD+ <=> Acetoacetate + NADH + H+ (R01361, EC 1.1.1.30). Catalysed by 3-hydroxybutyrate dehydrogenase: sro (105389459), LOC105386964 (105386964).
Step 5: From the product of step 3: Acetoacetate => Acetone. Reaction R01366. No gene is listed for this step.

[Further reactions]
Acetoacetate <=> Acetoacetyl-CoA. Succinyl-CoA + Acetoacetate <=> Succinate + Acetoacetyl-CoA (R00410, EC 2.8.3.5). Catalysed by 3-oxoacid CoA-transferase: SCOT (105388405).
Butanoyl-CoA => Crotonoyl-CoA. Butanoyl-CoA + FAD <=> FADH2 + Crotonoyl-CoA (R01175, EC 1.3.8.1). Catalysed by butyryl-CoA dehydrogenase: Arc42 (105386881).
Crotonoyl-CoA <=> (S)-3-Hydroxybutanoyl-CoA. (S)-3-Hydroxybutanoyl-CoA <=> Crotonoyl-CoA + H2O (R03026, EC 4.2.1.17). Catalysed by enoyl-CoA hydratase: Echs1 (105393519); enoyl-CoA hydratase / long-chain 3-hydroxyacyl-CoA dehydrogenase: Mtpalpha (105387328).
(S)-3-Hydroxybutanoyl-CoA <=> Acetoacetyl-CoA. (S)-3-Hydroxybutanoyl-CoA + NAD+ <=> Acetoacetyl-CoA + NADH + H+ (R01975, EC 1.1.1.35). Catalysed by 3-hydroxyacyl-CoA dehydrogenase: 105396360, 3HCD (105384951).
2-Oxoglutarate => 2-Hydroxyglutarate. 2-Hydroxyglutarate + FAD <=> 2-Oxoglutarate + FADH2 (R03534, EC 1.1.99.2). Catalysed by 2-hydroxyglutarate dehydrogenase: L2HGDH (105383252).

[Compounds on the reference map, across all species]
Pyruvate; Acetyl-CoA; L-Glutamate; 2-Oxoglutarate; Succinate; Succinyl-CoA; Fumarate; Methanol; Butanoyl-CoA; Acetoacetate; Acetone; Succinate semialdehyde; Butanoic acid; Acetoacetyl-CoA; 4-Aminobutanoate; (S)-3-Hydroxy-3-methylglutaryl-CoA; (R)-Malate; Diacetyl; (R)-Acetoin; Crotonoyl-CoA; 4-Hydroxybutanoic acid; (R)-3-Hydroxybutanoate; (S)-3-Hydroxybutanoyl-CoA; Maleic acid; Butanal; (S)-Acetoin; Propan-2-ol; Vinylacetyl-CoA; Glutaconyl-1-CoA; Butanoylphosphate; 2-Hydroxyglutarate; (R,R)-Butane-2,3-diol; (S,S)-Butane-2,3-diol; 2-Hydroxyglutaryl-CoA; (R)-3-Hydroxybutanoyl-CoA; (R)-3-((R)-3-Hydroxybutanoyloxy)butanoate; (S)-2-Acetolactate; 1-Butanol; Poly-beta-hydroxybutyrate; 3-Butynoate; 3-Butyn-1-al; 3-Butyn-1-ol; 4-Hydroxybutyryl-CoA; Methyl acetate; meso-2,3-Butanediol; Propane; Butane

Name of this pathway: Butanoate metabolism - Plutella xylostella (diamondback moth)
KEGG pathway pxy00650
Class: Metabolism > Carbohydrate metabolism

[Modules complete in this genome]
GABA (gamma-Aminobutyrate) shunt (M00027)

[Related pathways]
Glycolysis / Gluconeogenesis; Citrate cycle (TCA cycle); Alanine, aspartate and glutamate metabolism; Arginine and proline metabolism; Pyruvate metabolism; Vitamin B6 metabolism
